Organism: Lentithecium fluviatile CBS 122367. Proteins placed by automatic annotation (unreviewed entries).

Sub-pathway: (R)-mevalonate from acetyl-CoA
Step 3 of 3: hydroxymethylglutaryl-CoA reductase (NADPH) (EC 1.1.1.34). Genes: K458DRAFT_323589 (A0A6G1ICK2)
  (R)-mevalonate + 2 NADP(+) + CoA = (3S)-3-hydroxy-3-methylglutaryl-CoA + 2 NADPH + 2 H(+) [RHEA:15989]

Pathway: (R)-mevalonate biosynthesis (metabolic intermediate biosynthesis) in Lentithecium fluviatile CBS 122367.
